# CDH2
Organism: Canis lupus familiaris

Receptors in cell-cell communication lists:
ASTN1: listed by ConnectomeDB2025; inferred from the human pair; PMID 30262652
CDH2: listed by ConnectomeDB2025; inferred from the human pair; PMID 12095980
CDH4: listed by ConnectomeDB2025; inferred from the human pair; PMID 10662782
KLRG1: listed by ConnectomeDB2025; inferred from the human pair; PMID 16461340, 19855082